Pathway: cGMP-PKG signaling pathway - Odobenus rosmarus divergens (Pacific walrus)
KEGG pathway oro04022
Organism: Odobenus rosmarus divergens (Pacific walrus) (Eukaryotes > Animals > Mammals > Carnivora)
Genes are placed on KEGG's reference pathway by orthology. The organism may not use every step.
Class: Environmental Information Processing > Signal transduction

Cyclic GMP (cGMP) is the intracellular second messenger that mediates the action of nitric oxide (NO) and natriuretic peptides (NPs), regulating a broad array of physiologic processes. The elevated intracellular cGMP level exerts its physiological action through two forms of cGMP-dependent protein kinase (PKG), cGMP-regulated phosphodiesterases (PDE2, PDE3) and cGMP-gated cation channels, among which PKGs might be the primary mediator. PKG1 isoform-specific activation of established substrates leads to reduction of cytosolic calcium concentration and/or decrease in the sensitivity of myofilaments to Ca2+ (Ca2+-desensitization), resulting in smooth muscle relaxation. In cardiac myocyte, PKG directly phosphorylates a member of the transient potential receptor canonical channel family, TRPC6, suppressing this nonselective ion channel's Ca2+ conductance, G-alpha-q agonist-induced NFAT activation, and myocyte hypertrophic responses. PKG also opens mitochondrial ATP-sensitive K+ (mitoKATP) channels and subsequent release of ROS triggers cardioprotection.

Interactions and regulation (reference wiring, genes placed by orthology):
  AGTR1 group (AGTR1, EDNRA, EDNRB, ADRA1A, ADRA1B, ADRA1D, ADRA2A, ADRA2B, ADRA2C) activates GNAQ/GNA11 and GNA12/GNA13.
  AGTR1 group indirectly activates TRPC6.
  GNAQ/GNA11 activates PLCB2 group (PLCB2, PLCB3, PLCB4, PLCB1).
  PLCB2 group activates D-myo-Inositol 1,4,5-trisphosphate.
  D-myo-Inositol 1,4,5-trisphosphate activates ITPR1/ITPR2/ITPR3.
  GNA12/GNA13 indirectly activates RHOA.
  RHOA activates ROCK1/ROCK2.
  ROCK1/ROCK2 inhibits PPP1CA group (PPP1CA, PPP1CB, PPP1CC, PPP1R12A) by phosphorylation.
  PPP1CA group inhibits MYL9 by phosphorylation.
  PPP3CA group (PPP3CA, PPP3CB, PPP3CC, PPP3R1, PPP3R2) activates NFATC1 group (NFATC1, NFATC2, NFATC3, NFATC4) by dephosphorylation.
  NFATC1 group binds MEF2A group (MEF2A, MEF2C, MEF2D, 101383965 [MEF2B]) and the complex of GATA4 + SRF.
  NFATC1 group induces expression of MYH7/MYH6, NPPB and TRPC6.
  Calcium cation activates CALML4 group (CALML4, CALML5, CALML6, CALML3, CALM3, CALM1, CALM2, 101373722 [CALM], 101386691 [CALM], 101372085 [CALM]).
  CALML4 group activates MYLK4 group (MYLK4, MYLK3, MYLK, MYLK2).
  MYLK4 group activates MYL9 by phosphorylation.
  NPPA activates NPR1.
  NPR1 activates 3',5'-Cyclic GMP.
  3',5'-Cyclic GMP activates PRKG2, CNGA1/CNGB1 and PDE2A.
  3',5'-Cyclic GMP inhibits PDE3A/PDE3B/105757534 [PDE3A].
  PRKG2 activates SLC8A3/SLC8A2/SLC8A1, ATP1A2 group (ATP1A2, ATP1A4, ATP1A3, ATP1A1, ATP1B3, ATP1B1, ATP1B4, ATP1B2, FXYD2) and ATP2B3 group (ATP2B3, ATP2B1, ATP2B2, ATP2B4).
  PRKG2 indirectly activates PRKCE.
  PRKG2 activates KCNMA1 group (KCNMA1, KCNMB1, KCNMB2, KCNMB4, 101373053 [KCNMA3]), RGS2, GTF2I, IRAG1, PLN, CREB1 group (CREB1, ATF2, ATF4, CREB3, CREB3L1, CREB3L3, CREB3L4, CREB3L2, CREB5, ATF6B), BAD, VASP, RAF1 and PPP1CA group by phosphorylation.
  PRKG2 inhibits TRPC6, CACNA1C group (CACNA1C, CACNA1D, CACNA1F, CACNA1S) and PLCB2 group by phosphorylation.
  RGS2 indirectly inhibits GNAQ/GNA11.
  KCNMA1 group inhibits CACNA1C group.
  IRAG1 inhibits ITPR1/ITPR2/ITPR3.
  PLN binds ATP2A2/ATP2A3/ATP2A1.
  PRKCE activates KCNJ8.
  RAF1 activates MAP2K1/MAP2K2 by phosphorylation.
  MAP2K1/MAP2K2 activates MAPK1/MAPK3 by phosphorylation.
  NPPB activates NPR1.
  NPPC activates NPR2.
  NPR2 activates 3',5'-Cyclic GMP.
  ADCY1 group (ADCY1, ADCY2, ADCY3, ADCY4, ADCY5, ADCY6, ADCY7, ADCY8, ADCY9) activates 3',5'-Cyclic AMP.
  Hydrogen peroxide indirectly activates PRKCE.
  PRKCE inhibits VDAC1 group (VDAC1, VDAC2, VDAC3, SLC25A31, SLC25A4, SLC25A6, PPIF, 101374369 [VDAC3], 101371414 [SLC25A4S], 101367537 [SLC25A4S], 101374224 [SLC25A4S]).
  INS activates INSR.
  INSR activates IRS1 group (IRS1, IRS2, IRS4, 101378833 [IRS3]).
  IRS1 group activates PIK3CG/PIK3R5/PIK3R6.
  PIK3CG/PIK3R5/PIK3R6 activates AKT1/AKT3/AKT2.
  AKT1/AKT3/AKT2 activates NOS3 by phosphorylation.
  NOS3 activates Nitric oxide.
  Nitric oxide activates GUCY1A2 group (GUCY1A2, GUCY1A1, GUCY1B1, 101365290 [GUCY1B]).
  GUCY1A2 group activates 3',5'-Cyclic GMP.
  KNG1 activates BDKRB2.
  BDKRB2 activates GNAI1/GNAI3/GNAI2.
  GNAI1/GNAI3/GNAI2 activates PIK3CG/PIK3R5/PIK3R6.
  Adenosine activates ADORA1/101375937 [ADORA3].
  ADORA1/101375937 [ADORA3] activates GNAI1/GNAI3/GNAI2.
  OPRD1 activates GNAI1/GNAI3/GNAI2.
  ADRB1/ADRB2/ADRB3 activates GNAI1/GNAI3/GNAI2.
  GNAI1/GNAI3/GNAI2 activates NOS3.

Genes:
  AGTR1 (101377034): type-1 angiotensin II receptor [K04166]
  EDNRA (101363432): endothelin-1 receptor isoform X1 [K04197]
  EDNRB (101375015): endothelin B receptor isoform X1 [K04198]
  ADRA1A (101384467): alpha-1A adrenergic receptor [K04135]
  ADRA1B (101371896): alpha-1B adrenergic receptor [K04136]
  ADRA1D (101370400): alpha-1D adrenergic receptor [K04137]
  ADRA2A (101375317): alpha-2A adrenergic receptor [K04138]
  ADRA2B (101373812): alpha-2B adrenergic receptor [K04139]
  ADRA2C (101373984): alpha-2C adrenergic receptor [K04140]
  GNAQ (101384596): guanine nucleotide-binding protein G(q) subunit alpha [K04634]
  GNA11 (101385358): guanine nucleotide-binding protein subunit alpha-11 [K04635]
  GNA12 (101371250): guanine nucleotide-binding protein subunit alpha-12 isoform X1 [K04346]
  GNA13 (101386508): guanine nucleotide-binding protein subunit alpha-13 isoform X1 [K04639]
  TRPC6 (101381341): short transient receptor potential channel 6 isoform X1 [K04969]
  PPP3CA (101363063): serine/threonine-protein phosphatase 2B catalytic subunit alpha isoform isoform X1 [K04348; EC 3.1.3.16]
  PPP3CB (101363831): serine/threonine-protein phosphatase 2B catalytic subunit beta isoform isoform X2 [K04348; EC 3.1.3.16]
  PPP3CC (101385000): serine/threonine-protein phosphatase 2B catalytic subunit gamma isoform isoform X2 [K04348; EC 3.1.3.16]
  PPP3R1 (101386271): calcineurin subunit B type 1 isoform X1 [K06268]
  PPP3R2 (101368686): calcineurin subunit B type 2 [K06268]
  MEF2A (101382818): myocyte-specific enhancer factor 2A isoform X3 [K09260]
  101383965: myocyte-specific enhancer factor 2B [K09261]
  MEF2C (101370419): myocyte-specific enhancer factor 2C isoform X1 [K04454]
  MEF2D (101378849): myocyte-specific enhancer factor 2D isoform X1 [K09262]
  NFATC1 (101385449): nuclear factor of activated T-cells, cytoplasmic 1 [K04446]
  NFATC2 (101379396): nuclear factor of activated T-cells, cytoplasmic 2 isoform X1 [K17332]
  NFATC3 (101378978): nuclear factor of activated T-cells, cytoplasmic 3 isoform X1 [K17333]
  NFATC4 (101373256): nuclear factor of activated T-cells, cytoplasmic 4 isoform X2 [K17334]
  SRF (101381964): serum response factor isoform X1 [K04378]
  GATA4 (101376777): transcription factor GATA-4 isoform X2 [K09183]
  MYH7 (101385604): myosin-7 [K17751]
  MYH6 (101385904): myosin-6 [K17751]
  NPPB (101368958): natriuretic peptides B [K12335]
  NPPA (101368657): natriuretic peptides A [K12334]
  NPR1 (101384059): atrial natriuretic peptide receptor 1 [K12323; EC 4.6.1.2]
  NPPC (101373131): C-type natriuretic peptide [K12336]
  NPR2 (101385033): atrial natriuretic peptide receptor 2 isoform X1 [K12324; EC 4.6.1.2]
  PRKG2 (101381093): cGMP-dependent protein kinase 2 isoform X1 [K19477; EC 2.7.11.12]
  CACNA1C (101365624): voltage-dependent L-type calcium channel subunit alpha-1C isoform X1 [K04850]
  CACNA1D (101383514): voltage-dependent L-type calcium channel subunit alpha-1D isoform X1 [K04851]
  CACNA1F (101364481): voltage-dependent L-type calcium channel subunit alpha-1F isoform X1 [K04853]
  CACNA1S (101385947): voltage-dependent L-type calcium channel subunit alpha-1S [K04857]
  KCNMA1 (101374985): calcium-activated potassium channel subunit alpha-1 isoform X1 [K04936]
  101373053: LOW QUALITY PROTEIN: potassium channel subfamily U member 1-like [K05274]
  KCNMB1 (101381979): calcium-activated potassium channel subunit beta-1 [K04937]
  KCNMB2 (101371468): calcium-activated potassium channel subunit beta-2 [K04938]
  KCNMB4 (101365723): calcium-activated potassium channel subunit beta-4 [K04941]
  SLC8A3 (101373996): sodium/calcium exchanger 3 isoform X1 [K05849]
  SLC8A2 (101364689): sodium/calcium exchanger 2 isoform X1 [K05849]
  SLC8A1 (101367838): sodium/calcium exchanger 1 isoform X2 [K05849]
  ATP1A2 (101379349): sodium/potassium-transporting ATPase subunit alpha-2 [K01539; EC 7.2.2.13]
  ATP1A4 (101379646): sodium/potassium-transporting ATPase subunit alpha-4 [K01539; EC 7.2.2.13]
  ATP1A3 (101376936): sodium/potassium-transporting ATPase subunit alpha-3 isoform X1 [K01539; EC 7.2.2.13]
  ATP1A1 (101366083): sodium/potassium-transporting ATPase subunit alpha-1 isoform X1 [K01539; EC 7.2.2.13]
  ATP1B3 (101368218): sodium/potassium-transporting ATPase subunit beta-3 isoform X1 [K01540]
  ATP1B1 (101377129): sodium/potassium-transporting ATPase subunit beta-1 [K01540]
  ATP1B4 (101376641): protein ATP1B4 isoform X2 [K01540]
  ATP1B2 (101362729): sodium/potassium-transporting ATPase subunit beta-2 [K01540]
  FXYD2 (101382690): sodium/potassium-transporting ATPase subunit gamma isoform X2 [K01538]
  ATP2B3 (101374723): plasma membrane calcium-transporting ATPase 3 isoform X2 [K05850; EC 7.2.2.10]
  ATP2B1 (101376015): plasma membrane calcium-transporting ATPase 1 isoform X2 [K05850; EC 7.2.2.10]
  ATP2B2 (101368088): plasma membrane calcium-transporting ATPase 2 isoform X1 [K05850; EC 7.2.2.10]
  ATP2B4 (101377158): plasma membrane calcium-transporting ATPase 4 isoform X1 [K05850; EC 7.2.2.10]
  RGS2 (101373896): regulator of G-protein signaling 2 [K18154]
  GTF2I (101375929): general transcription factor II-I isoform X1 [K03121]
  PLCB2 (101379806): 1-phosphatidylinositol 4,5-bisphosphate phosphodiesterase beta-2 [K05858; EC 3.1.4.11]
  PLCB3 (101375710): 1-phosphatidylinositol 4,5-bisphosphate phosphodiesterase beta-3 isoform X1 [K05858; EC 3.1.4.11]
  PLCB4 (101386162): 1-phosphatidylinositol 4,5-bisphosphate phosphodiesterase beta-4 isoform X2 [K05858; EC 3.1.4.11]
  PLCB1 (101386750): 1-phosphatidylinositol 4,5-bisphosphate phosphodiesterase beta-1 isoform X1 [K05858; EC 3.1.4.11]
  ITPR1 (101367743): inositol 1,4,5-trisphosphate receptor type 1 isoform X1 [K04958]
  ITPR2 (101377380): inositol 1,4,5-trisphosphate receptor type 2 [K04959]
  ITPR3 (101380808): inositol 1,4,5-trisphosphate receptor type 3 isoform X2 [K04960]
  IRAG1 (101363761): protein MRVI1 isoform X1 [K12337]
  PLN (101379994): cardiac phospholamban [K05852]
  ATP2A2 (101365162): sarcoplasmic/endoplasmic reticulum calcium ATPase 2 isoform X2 [K05853; EC 7.2.2.10]
  ATP2A3 (101384489): sarcoplasmic/endoplasmic reticulum calcium ATPase 3 isoform X1 [K05853; EC 7.2.2.10]
  ATP2A1 (101375916): sarcoplasmic/endoplasmic reticulum calcium ATPase 1 isoform X1 [K05853; EC 7.2.2.10]
  RHOA (101383468): transforming protein RhoA isoform X1 [K04513]
  ROCK1 (101386230): rho-associated protein kinase 1 isoform X2 [K04514; EC 2.7.11.39]
  ROCK2 (101372971): rho-associated protein kinase 2 [K17388; EC 2.7.11.39]
  PPP1R12A (101384536): protein phosphatase 1 regulatory subunit 12A isoform X2 [K06270]
  PPP1CA (101382867): serine/threonine-protein phosphatase PP1-alpha catalytic subunit isoform X1 [K06269; EC 3.1.3.16]
  PPP1CB (101372346): serine/threonine-protein phosphatase PP1-beta catalytic subunit isoform X1 [K06269; EC 3.1.3.16]
  PPP1CC (101386053): serine/threonine-protein phosphatase PP1-gamma catalytic subunit isoform X1 [K06269; EC 3.1.3.16]
  101373722: calmodulin-alpha-like [K02183]
  CALML4 (101384567): LOW QUALITY PROTEIN: calmodulin-like protein 4 [K02183]
  CALML5 (101376564): calmodulin-like protein 5 [K02183]
  CALML6 (101370824): calmodulin-like protein 6 [K02183]
  CALML3 (101376265): calmodulin-like protein 3 [K02183]
  CALM3 (101371788): calmodulin [K02183]
  101386691: calmodulin-like [K02183]
  101372085: calmodulin-A-like [K02183]
  CALM1 (101379187): calmodulin isoform X1 [K02183]
  CALM2 (101366685): calmodulin isoform X1 [K02183]
  MYLK4 (101368074): myosin light chain kinase family member 4 [K00907; EC 2.7.11.18]
  MYLK3 (101370711): myosin light chain kinase 3 [K00907; EC 2.7.11.18]
  MYLK (101378973): myosin light chain kinase, smooth muscle isoform X2 [K00907; EC 2.7.11.18]
  MYLK2 (101381609): myosin light chain kinase 2, skeletal/cardiac muscle isoform X2 [K00907; EC 2.7.11.18]
  MYL9 (101362788): myosin regulatory light polypeptide 9 isoform X1 [K12755]
  CNGA1 (101381141): cGMP-gated cation channel alpha-1 [K04948]
  CNGB1 (101381529): cyclic nucleotide-gated cation channel beta-1 [K04952]
  ADCY1 (101379158): adenylate cyclase type 1 [K08041; EC 4.6.1.1]
  ADCY2 (101365382): adenylate cyclase type 2 [K08042; EC 4.6.1.1]
  ADCY3 (101368682): adenylate cyclase type 3 [K08043; EC 4.6.1.1]
  ADCY4 (101374313): adenylate cyclase type 4 [K08044; EC 4.6.1.1]
  ADCY5 (101380824): adenylate cyclase type 5 [K08045; EC 4.6.1.1]
  ADCY6 (101373816): adenylate cyclase type 6 isoform X1 [K08046; EC 4.6.1.1]
  ADCY7 (101377421): adenylate cyclase type 7 [K08047; EC 4.6.1.1]
  ADCY8 (101370350): adenylate cyclase type 8 isoform X1 [K08048; EC 4.6.1.1]
  ADCY9 (101364108): adenylate cyclase type 9 [K08049; EC 4.6.1.1]
  PDE2A (101368284): cGMP-dependent 3',5'-cyclic phosphodiesterase isoform X1 [K18283; EC 3.1.4.17]
  105757534: LOW QUALITY PROTEIN: cGMP-inhibited 3',5'-cyclic phosphodiesterase A-like [K19021; EC 3.1.4.17]
  PDE3A (101384884): cGMP-inhibited 3',5'-cyclic phosphodiesterase A [K19021; EC 3.1.4.17]
  PDE3B (101371957): cGMP-inhibited 3',5'-cyclic phosphodiesterase B [K13296; EC 3.1.4.17]
  PDE5A (101366296): cGMP-specific 3',5'-cyclic phosphodiesterase isoform X1 [K13762; EC 3.1.4.35]
  GUCY1A2 (101369879): guanylate cyclase soluble subunit alpha-2 [K12318; EC 4.6.1.2]
  GUCY1A1 (101381618): guanylate cyclase soluble subunit alpha-3 [K12318; EC 4.6.1.2]
  101365290: guanylate cyclase soluble subunit beta-2-like [K12319; EC 4.6.1.2]
  GUCY1B1 (101380641): guanylate cyclase soluble subunit beta-1 isoform X2 [K12319; EC 4.6.1.2]
  KNG1 (101375897): kininogen-1 isoform X1 [K03898]
  BDKRB2 (101383657): B2 bradykinin receptor [K03916]
  OPRD1 (101381714): delta-type opioid receptor [K04213]
  ADORA1 (101374348): adenosine receptor A1 [K04265]
  101375937: adenosine receptor A3 [K04268]
  GNAI1 (101376186): guanine nucleotide-binding protein G(i) subunit alpha-1 isoform X1 [K04630]
  GNAI3 (101367568): guanine nucleotide-binding protein G(k) subunit alpha [K04630]
  GNAI2 (101367936): guanine nucleotide-binding protein G(i) subunit alpha-2 isoform X1 [K04630]
  INS (101383590): insulin [K04526]
  INSR (101363371): insulin receptor isoform X1 [K04527; EC 2.7.10.1]
  IRS1 (101367978): insulin receptor substrate 1 [K16172]
  IRS2 (101381397): insulin receptor substrate 2 [K07187]
  101378833: insulin receptor substrate 3 [K17445]
  IRS4 (101371781): LOW QUALITY PROTEIN: insulin receptor substrate 4 [K17446]
  PIK3CG (101362272): phosphatidylinositol 4,5-bisphosphate 3-kinase catalytic subunit gamma isoform isoform X1 [K21289; EC 2.7.1.153]
  PIK3R5 (101374579): phosphoinositide 3-kinase regulatory subunit 5 [K21290]
  PIK3R6 (101375062): phosphoinositide 3-kinase regulatory subunit 6 [K21290]
  AKT1 (101383166): RAC-alpha serine/threonine-protein kinase isoform X1 [K04456; EC 2.7.11.1]
  AKT3 (101382320): RAC-gamma serine/threonine-protein kinase isoform X1 [K04456; EC 2.7.11.1]
  AKT2 (101374757): RAC-beta serine/threonine-protein kinase isoform X1 [K04456; EC 2.7.11.1]
  NOS3 (101382350): nitric oxide synthase, endothelial isoform X2 [K13242; EC 1.14.13.39]
  ADRB1 (101365047): beta-1 adrenergic receptor [K04141]
  ADRB2 (101369132): beta-2 adrenergic receptor [K04142]
  ADRB3 (101386439): beta-3 adrenergic receptor [K04143]
  PRKCE (101362539): protein kinase C epsilon type [K18050; EC 2.7.11.13]
  KCNJ8 (101367960): ATP-sensitive inward rectifier potassium channel 8 [K05001]
  VDAC1 (101375766): voltage-dependent anion-selective channel protein 1 isoform X2 [K05862]
  VDAC2 (101374903): voltage-dependent anion-selective channel protein 2 isoform X1 [K15040]
  VDAC3 (101374285): voltage-dependent anion-selective channel protein 3 isoform X2 [K15041]
  101374369: voltage-dependent anion-selective channel protein 3-like [K15041]
  SLC25A31 (101366629): ADP/ATP translocase 4 [K05863]
  SLC25A4 (101372733): ADP/ATP translocase 1 [K05863]
  101371414: solute carrier family 25 (mitochondrial adenine nucleotide translocator), member 4/5/6/31 [K05863]
  101367537: solute carrier family 25 (mitochondrial adenine nucleotide translocator), member 4/5/6/31 [K05863]
  SLC25A6 (101384049): ADP/ATP translocase 3 [K05863]
  101374224: solute carrier family 25 (mitochondrial adenine nucleotide translocator), member 4/5/6/31 [K05863]
  PPIF (101380401): peptidyl-prolyl cis-trans isomerase F, mitochondrial [K09565; EC 5.2.1.8]
  CREB1 (101383024): cyclic AMP-responsive element-binding protein 1 isoform X1 [K05870]
  ATF2 (101374034): cyclic AMP-dependent transcription factor ATF-2 isoform X1 [K04450]
  ATF4 (101368122): cyclic AMP-dependent transcription factor ATF-4 [K04374]
  CREB3 (101383806): cyclic AMP-responsive element-binding protein 3 [K09048]
  CREB3L1 (101385783): cyclic AMP-responsive element-binding protein 3-like protein 1 [K09048]
  CREB3L3 (101376293): cyclic AMP-responsive element-binding protein 3-like protein 3 isoform X2 [K09048]
  CREB3L4 (101381943): cyclic AMP-responsive element-binding protein 3-like protein 4 isoform X1 [K09048]
  CREB3L2 (101385675): cyclic AMP-responsive element-binding protein 3-like protein 2 [K09048]
  CREB5 (101384862): cyclic AMP-responsive element-binding protein 5 [K09047]
  ATF6B (101381436): cyclic AMP-dependent transcription factor ATF-6 beta isoform X2 [K09049]
  BAD (101375422): bcl2-associated agonist of cell death [K02158]
  VASP (101378347): vasodilator-stimulated phosphoprotein isoform X1 [K06274]
  RAF1 (101372149): RAF proto-oncogene serine/threonine-protein kinase isoform X2 [K04366; EC 2.7.11.1]
  MAP2K1 (101365373): dual specificity mitogen-activated protein kinase kinase 1 isoform X1 [K04368; EC 2.7.12.2]
  MAP2K2 (101376586): dual specificity mitogen-activated protein kinase kinase 2 [K04369; EC 2.7.12.2]
  MAPK1 (101372573): mitogen-activated protein kinase 1 isoform X1 [K04371; EC 2.7.11.24]
  MAPK3 (101382213): mitogen-activated protein kinase 3 isoform X1 [K04371; EC 2.7.11.24]

Compounds on the reference map, across all species:
AMP; Hydrogen peroxide; Calcium cation; GMP; Adenosine; Potassium cation; Nitric oxide; 3',5'-Cyclic AMP; 3',5'-Cyclic GMP; D-myo-Inositol 1,4,5-trisphosphate

Related pathways:
  MAPK signaling pathway; Calcium signaling pathway; PI3K-Akt signaling pathway; Apoptosis; Vascular smooth muscle contraction; Phototransduction
